Glycerophospholipid metabolism in Corynebacterium gerontici

Class: Membrane lipid metabolism. Proteins placed by automatic annotation (unreviewed entries).

Member: glycerol-3-phosphate dehydrogenase [NAD(P)(+)] (EC 1.1.1.94); glycerol-3-phosphate dehydrogenase (NAD(+)) (EC 1.1.1.8). Genes: gpsA (CGERO_04965, A0A3G6J064)
  sn-glycerol 3-phosphate + NAD(+) = dihydroxyacetone phosphate + NADH + H(+) [RHEA:11092]
  sn-glycerol 3-phosphate + NADP(+) = dihydroxyacetone phosphate + NADPH + H(+) [RHEA:11096]
